# Mitophagy - animal - Eumetopias jubatus (Steller sea lion)
KEGG pathway eju04137
Organism: Eumetopias jubatus (Steller sea lion) (Eukaryotes > Animals > Mammals > Carnivora)
Projected from a reference pathway through KEGG orthologs, so not all of it need apply to this organism.
Class: Cellular Processes > Transport and catabolism

Interactions and regulation (reference wiring, genes placed by orthology):
* AMFR activates the complex of UBA52 group (UBA52, UBC, RPS27A, UBB, 114198356 [RP-L40e], 114222567 [RP-L40e], 114223261 [RP-L40e], 114224000 [RP-S27Ae]) + MFN1 group (MFN1, MFN2, RHOT1, RHOT2, FKBP8, TOMM70) by ubiquitination.
* SMURF2/SMURF1 activates the complex of UBA52 group + MFN1 group by ubiquitination.
* TRAF2 activates the complex of UBA52 group + MFN1 group by ubiquitination.
* MARCHF5 activates the complex of UBA52 group + MFN1 group by ubiquitination.
* AMBRA1 activates PINK1 and HUWE1.
* PINK1 activates BCL2L1 by phosphorylation.
* BCL2L1 inhibits PGAM5.
* PGAM5 inhibits FUNDC1 by dephosphorylation.
* FUNDC1 binds GABARAPL2 group (GABARAPL2, GABARAPL1, GABARAP, MAP1LC3B, MAP1LC3C, MAP1LC3A).
* HUWE1 activates the complex of UBA52 group + MFN1 group by ubiquitination.
* The complex of PINK1 + TOMM40/TOMM40L + TOMM70 + TOMM20L/TOMM20 + TOMM7 activates SIAH1/114218119 [SIAH1], ARIH1 and BECN1/BECN2.
* The complex of PINK1 + TOMM40/TOMM40L + TOMM70 + TOMM20L/TOMM20 + TOMM7 activates PRKN by phosphorylation.
* ARIH1 activates the complex of UBA52 group + MFN1 group by ubiquitination.
* SIAH1/114218119 [SIAH1] activates the complex of UBA52 group + MFN1 group by ubiquitination.
* PRKN activates the complex of UBA52 group + MFN1 group by ubiquitination.
* PRKN inhibits MFN2.
* MFN2 binds OPA1.
* MUL1 activates the complex of UBA52 group + MFN1 group by ubiquitination.
* TBK1 activates SQSTM1, CALCOCO2 and OPTN by phosphorylation.
* CALCOCO2 binds GABARAPL2 group.
* SQSTM1 binds GABARAPL2 group.
* OPTN binds GABARAPL2 group.
* USP8 activates PRKN.
* USP15 inhibits MFN1 group.
* MFN1 group binds TAX1BP1, SQSTM1, CALCOCO2, OPTN and NBR1.
* TAX1BP1 binds GABARAPL2 group.
* NBR1 binds GABARAPL2 group.
* USP30 inhibits MFN1 group.
* CSNK2A2 group (CSNK2A2, CSNK2A1, CSNK2B, 114208559 [CSNK2A]) inhibits FUNDC1 by phosphorylation.
* SRC/114203512 [SRC] inhibits FUNDC1 by phosphorylation.
* ULK1 activates FUNDC1, BNIP3 and BNIP3L by phosphorylation.
* BNIP3L binds GABARAPL2 group.
* BNIP3 binds GABARAPL2 group.
* EIF2AK3 phosphorylates EIF2S1.
* EIF2S1 activates ATF4.
* ATF4 induces expression of PRKN.
* HRAS group (HRAS, KRAS, NRAS, MRAS, RRAS, RRAS2) indirectly activates HIF1A.
* HIF1A induces expression of BNIP3 and BNIP3L.
* MAPK9/MAPK8/MAPK10 activates JUN by phosphorylation.
* E2F1 induces expression of BNIP3.
* RELA represses expression of BNIP3.
* BCL2L13 binds GABARAPL2 group.
* FKBP8 binds GABARAPL2 group.
* MUL1 binds GABARAPL2 group.
* SAMM50 binds GABARAPL2 group.
* PHB2 binds GABARAPL2 group.
* NLRX1 binds GABARAPL2 group.
* MTX1/MTX3/MTX2 binds GABARAPL2 group.
* FOXO3 activates CITED2.
* CITED2 represses expression of BNIP3L.
* SP1 induces expression of BNIP3L.
* TP53 induces expression of BNIP3L.
* RABGEF1/114198965 [RABGEF1] activates RAB5A/RAB5B/RAB5C.
* The complex of MON1B/MON1A + CCZ1 activates RAB7A/RAB7B.
* PRKN indirectly activates MITF, TFEB and TFE3.
* FIS1 activates TBC1D15/TBC1D17.
* TBC1D15/TBC1D17 activates RAB7A/RAB7B.

Genes:
* HRAS (114201560): GTPase HRas isoform X1 [K02833]
* UBA52 (114196412): ubiquitin-60S ribosomal protein L40 [K02927]
* UBC (114197824): ubiquitin [K02927]
* 114198356: ubiquitin-60S ribosomal protein L40 [K02927]
* 114222567: ubiquitin-like [K02927]
* 114223261: ubiquitin-like [K02927]
* RPS27A (114209780): ubiquitin-40S ribosomal protein S27a [K02977]
* 114224000: ubiquitin-40S ribosomal protein S27a [K02977]
* CSNK2A2 (114201602): casein kinase II subunit alpha' [K03097; EC 2.7.11.1]
* 114208559: casein kinase II subunit alpha [K03097; EC 2.7.11.1]
* CSNK2A1 (114220654): LOW QUALITY PROTEIN: casein kinase II subunit alpha [K03097; EC 2.7.11.1]
* CSNK2B (114222207): casein kinase II subunit beta [K03115]
* TRAF2 (114201735): TNF receptor-associated factor 2 isoform X1 [K03173; EC 2.3.2.27]
* EIF2S1 (114221283): eukaryotic translation initiation factor 2 subunit 1 [K03237]
* ATF4 (114218458): cyclic AMP-dependent transcription factor ATF-4 [K04374]
* MAPK9 (114201201): mitogen-activated protein kinase 9 isoform X1 [K04440; EC 2.7.11.24]
* MAPK8 (114205461): mitogen-activated protein kinase 8 isoform X1 [K04440; EC 2.7.11.24]
* MAPK10 (114224898): mitogen-activated protein kinase 10 isoform X1 [K04440; EC 2.7.11.24]
* JUN (114212152): transcription factor AP-1 [K04448]
* TP53 (114225325): cellular tumor antigen p53 isoform X1 [K04451]
* SIAH1 (114199366): E3 ubiquitin-protein ligase SIAH1 isoform X1 [K04506; EC 2.3.2.27]
* 114218119: E3 ubiquitin-protein ligase SIAH1-like [K04506; EC 2.3.2.27]
* PRKN (114209290): E3 ubiquitin-protein ligase parkin [K04556; EC 2.3.2.31]
* BCL2L1 (114220677): bcl-2-like protein 1 isoform X1 [K04570]
* SMURF2 (114196727): E3 ubiquitin-protein ligase SMURF2 [K04678; EC 2.3.2.26]
* SMURF1 (114197422): E3 ubiquitin-protein ligase SMURF1 isoform X1 [K04678; EC 2.3.2.26]
* SP1 (114225869): transcription factor Sp1 [K04684]
* RELA (114220346): transcription factor p65 [K04735]
* TBK1 (114214962): serine/threonine-protein kinase TBK1 isoform X1 [K05410; EC 2.7.11.10]
* PINK1 (114199039): serine/threonine-protein kinase PINK1, mitochondrial [K05688; EC 2.7.11.1]
* 114203512: proto-oncogene tyrosine-protein kinase Src [K05704; EC 2.7.10.2]
* SRC (114203513): proto-oncogene tyrosine-protein kinase Src [K05704; EC 2.7.10.2]
* MFN2 (114213159): mitofusin-2 [K06030; EC 3.6.5.-]
* SAMM50 (114218416): outer membrane protein insertion porin family [K07277]
* KRAS (114216565): GTPase KRas isoform X1 [K07827]
* NRAS (114207931): GTPase NRas [K07828]
* RRAS (114199482): Ras-related protein R-Ras [K07829]
* RRAS2 (114219363): ras-related protein R-Ras2 isoform X1 [K07830]
* MRAS (114205530): Ras-related protein M-Ras [K07831]
* RHOT1 (114213830): mitochondrial Rho GTPase 1 [K07870; EC 3.6.5.-]
* RHOT2 (114215716): mitochondrial Rho GTPase 2 [K07871; EC 3.6.5.-]
* RAB5A (114205639): ras-related protein Rab-5A [K07887]
* RAB5B (114214936): ras-related protein Rab-5B [K07888]
* RAB5C (114201386): ras-related protein Rab-5C [K07889]
* RAB7A (114207668): ras-related protein Rab-7a [K07897; EC 3.6.5.2]
* RAB7B (114222005): ras-related protein Rab-7b [K07898]
* HIF1A (114217524): hypoxia-inducible factor 1 alpha [K08268]
* BECN1 (114201395): beclin-1 isoform X1 [K08334]
* BECN2 (114215628): beclin-2 [K08334]
* GABARAPL2 (114200953): gamma-aminobutyric acid receptor-associated protein-like 2 [K08341]
* GABARAPL1 (114221639): gamma-aminobutyric acid receptor-associated protein-like 1 [K08341]
* GABARAP (114225358): gamma-aminobutyric acid receptor-associated protein [K08341]
* UBB (114221021): polyubiquitin-B [K08770]
* EIF2AK3 (114223436): eukaryotic translation initiation factor 2-alpha kinase 3 isoform X1 [K08860; EC 2.7.11.1]
* TFE3 (114216789): transcription factor E3 [K09105]
* FOXO3 (114210013): forkhead box protein O3 [K09408]
* MITF (114214608): microphthalmia-associated transcription factor [K09455]
* FKBP8 (114196424): peptidyl-prolyl cis-trans isomerase FKBP8 isoform X1 [K09574; EC 5.2.1.8]
* MAP1LC3B (114200190): microtubule-associated proteins 1A/1B light chain 3B [K10435]
* MAP1LC3C (114215629): microtubule-associated proteins 1A/1B light chain 3C [K10435]
* MAP1LC3A (114220839): microtubule-associated proteins 1A/1B light chain 3A [K10435]
* HUWE1 (114200653): E3 ubiquitin-protein ligase HUWE1 isoform X1 [K10592; EC 2.3.2.26]
* AMFR (114200876): E3 ubiquitin-protein ligase AMFR isoform X1 [K10636; EC 2.3.2.36]
* MARCHF5 (114205155): E3 ubiquitin-protein ligase MARCH5 [K10660; EC 2.3.2.27]
* TOMM40 (114197179): mitochondrial import receptor subunit TOM40 [K11518]
* TOMM40L (114199209): mitochondrial import receptor subunit TOM40 [K11518]
* USP8 (114206388): ubiquitin carboxyl-terminal hydrolase 8 isoform X1 [K11839; EC 3.4.19.12]
* USP30 (114219106): ubiquitin carboxyl-terminal hydrolase 30 isoform X1 [K11851; EC 3.4.19.12]
* ARIH1 (114206274): E3 ubiquitin-protein ligase ARIH1 isoform X1 [K11968; EC 2.3.2.31]
* NLRX1 (114211363): NLR family member X1 [K12653]
* VCP (114218146): transitional endoplasmic reticulum ATPase isoform X1 [K13525]
* SQSTM1 (114201195): sequestosome-1 isoform X1 [K14381]
* BNIP3 (114221795): BCL2/adenovirus E1B 19 kDa protein-interacting protein 3 [K15464]
* BNIP3L (114217419): BCL2/adenovirus E1B 19 kDa protein-interacting protein 3-like isoform X1 [K15465]
* BCL2L13 (114222481): Bcl-2-like protein 13 [K15485]
* TFEB (114204668): transcription factor EB [K15590]
* PGAM5 (114202374): serine/threonine-protein phosphatase PGAM5, mitochondrial isoform X1 [K15637; EC 3.1.3.16]
* MUL1 (114199058): mitochondrial ubiquitin ligase activator of NFKB 1 [K15688; EC 2.3.2.27]
* OPA1 (114207050): dynamin-like 120 kDa protein, mitochondrial isoform X1 [K17079; EC 3.6.5.5]
* PHB2 (114222494): prohibitin-2 [K17081]
* E2F1 (114220748): transcription factor E2F1 [K17454]
* TOMM70 (114221065): mitochondrial import receptor subunit TOM70 [K17768]
* TOMM20L (114207662): mitochondrial import receptor subunit TOM20 [K17770]
* TOMM20 (114210315): mitochondrial import receptor subunit TOM20 [K17770]
* TOMM7 (114221252): mitochondrial import receptor subunit TOM7 homolog [K17771]
* MTX1 (114198642): metaxin [K17776]
* MTX3 (114217657): metaxin [K17776]
* MTX2 (114225033): metaxin [K17776]
* ATG9B (114198022): autophagy-related protein 9B [K17907]
* ATG9A (114200153): autophagy-related protein 9A isoform X1 [K17907]
* FIS1 (114214359): mitochondrial fission 1 protein [K17969]
* AMBRA1 (114215381): activating molecule in BECN1-regulated autophagy protein 1 isoform X1 [K17985]
* FUNDC1 (114216788): FUN14 domain-containing protein 1 [K17986]
* NBR1 (114201333): next to BRCA1 gene 1 protein isoform X1 [K17987]
* TBC1D17 (114199620): TBC1 domain family member 17 [K19945]
* OPTN (114217708): optineurin isoform X1 [K19946]
* 114198965: rab5 GDP/GTP exchange factor-like [K20131]
* RABGEF1 (114214294): rab5 GDP/GTP exchange factor isoform X1 [K20131]
* TBC1D15 (114215011): TBC1 domain family member 15 isoform X1 [K20168]
* MON1B (114201021): vacuolar fusion protein MON1 homolog B [K20195]
* MON1A (114225118): vacuolar fusion protein MON1 homolog A [K20195]
* USP15 (114214933): ubiquitin carboxyl-terminal hydrolase 15 isoform X1 [K21343; EC 3.4.19.12]
* TAX1BP1 (114221244): tax1-binding protein 1 isoform X1 [K21347]
* CALCOCO2 (114201154): calcium-binding and coiled-coil domain-containing protein 2 [K21348]
* MFN1 (114207008): mitofusin-1 isoform X1 [K21356; EC 3.6.5.-]
* ULK1 (114202566): serine/threonine-protein kinase ULK1 [K21357; EC 2.7.11.1]
* CITED2 (114222781): Cbp/p300-interacting transactivator 2 [K21361]
* CCZ1 (114197435): vacuolar fusion protein CCZ1 homolog [K27045]
